Estrogen biosynthesis in Poecilia latipinna

Class: Steroid biosynthesis. Proteins placed by automatic annotation (unreviewed entries).

Member: 17beta-estradiol 17-dehydrogenase (EC 1.1.1.62). Genes: ENSPLAG00000023825.1 (A0A3B3W3I7)
  17beta-estradiol + NADP(+) = estrone + NADPH + H(+) [RHEA:24616]
  17beta-estradiol + NAD(+) = estrone + NADH + H(+) [RHEA:24612]
